Organism: Danio rerio

Inferred computationally, by protein orthology, from the curated human pathway; names of forms and residue numbers follow that pathway's proteins.

Steps:

Step 1. NOTCH2NLB, (NOTCH2NLA, NOTCH2NLC) bind DLL1, (DLL4, JAG1, JAG2)
Equation: eys [extracellular region] + DLL1, (DLL4, JAG1, JAG2) [plasma membrane] -> NOTCH2NLB,(NOTCH2NLA,NOTCH2NLC):DLL1, (DLL4, JAG1, JAG2) [plasma membrane]
Where:
  DLL1, (DLL4, JAG1, JAG2) = any of dla, DLL4, jag1b
  NOTCH2NLB,(NOTCH2NLA,NOTCH2NLC):DLL1, (DLL4, JAG1, JAG2) = complex of eys, DLL1, (DLL4, JAG1, JAG2)
References, PMID: 29856954, 20418862, 18660822, 29856955, 14673143, 18997111

Genes (4): dla, dll4, eys, jag1b

These steps make up the pathway: NOTCH2 Activation and Transmission of Signal to the Nucleus
Reactome R-DRE-2979096

Parent pathway: Signaling by NOTCH2

References, PMID: 18469519, 14567914, 11518718, 10934472, 20156974, 10958687, 21632553, 10551863, 15569487, 10206645